A KEGG organism pathway
Organism: Thalassotalea sp. HSM 43 (Prokaryotes > Bacteria > other Gammaproteobacteria > Thalassotalea)
The steps and any description are KEGG's general ones. This genome's genes are matched to them by orthology.

## Interactions and regulation (reference wiring, genes placed by orthology)
Key: -> activation, -| inhibition, => induced expression, =| repressed expression, --- binding, -+- dissociation, ..> indirect effect, -/- lost interaction, ... state change.
E2K93_12675 [iscS]/E2K93_11760 [iscS] -> E2K93_00055 [TST]
E2K93_12675 [iscS]/E2K93_11760 [iscS] -> tusA/E2K93_15115 [tusA]
tusA/E2K93_15115 [tusA] -> tusD
tusD -> tusC; tusE
tusE -> mnmA (binding/association)
moaD --- E2K93_08825 [moeB]
moaD -> moaE
E2K93_12675 [iscS]/E2K93_11760 [iscS] -> E2K93_08825 [moeB]
dsrH -> tusC
E2K93_12675 [iscS]/E2K93_11760 [iscS] -> thiI

## Genes
E2K93_12675: IscS subfamily cysteine desulfurase [K04487; EC 2.8.1.7]
E2K93_11760: aminotransferase class V-fold PLP-dependent enzyme [K04487; EC 2.8.1.7]
E2K93_00055: sulfurtransferase [K01011; EC 2.8.1.1, 2.8.1.2]
tusA (E2K93_08470): sulfurtransferase TusA [K04085; EC 2.8.1.-]
E2K93_15115: sulfurtransferase TusA family protein [K04085; EC 2.8.1.-]
dsrH (E2K93_17090): sulfurtransferase complex subunit TusB [K07237]
tusC (E2K93_17095): sulfurtransferase complex subunit TusC [K07236]
tusD (E2K93_17100): sulfurtransferase complex subunit TusD [K07235; EC 2.8.1.-]
tusE (E2K93_17085): TusE/DsrC/DsvC family sulfur relay protein [K11179; EC 2.8.1.-]
mnmA (E2K93_16965): tRNA 2-thiouridine(34) synthase MnmA [K00566; EC 2.8.1.13]
moaE (E2K93_04175): molybdopterin synthase catalytic subunit MoaE [K03635; EC 2.8.1.12]
moaA (E2K93_04150): GTP 3',8-cyclase MoaA [K03639; EC 4.1.99.22]
moaD (E2K93_04170): molybdopterin converting factor subunit 1 [K03636]
E2K93_08825: HesA/MoeB/ThiF family protein [K21029; EC 2.7.7.80]
moaC (E2K93_04165): cyclic pyranopterin monophosphate synthase MoaC [K03637; EC 4.6.1.17]
moaB (E2K93_04160): molybdenum cofactor biosynthesis protein B [K03638; EC 2.7.7.75]
thiI (E2K93_03500): tRNA 4-thiouridine(8) synthase ThiI [K03151; EC 2.8.1.4]

This pathway is Sulfur relay system - Thalassotalea sp. HSM 43.
KEGG pathway tht04122
Class: Genetic Information Processing > Folding, sorting and degradation
